Phosphatidylserine biosynthesis in Picathartes gymnocephalus

Class: Phospholipid metabolism. Proteins placed by automatic annotation (unreviewed entries).

Member: L-serine-phosphatidylethanolamine phosphatidyltransferase (EC 2.7.8.29). Genes: Ptdss1_0 (PICGYM_R05984, A0A851B7A2)
  a 1,2-diacyl-sn-glycero-3-phosphoethanolamine + L-serine = a 1,2-diacyl-sn-glycero-3-phospho-L-serine + ethanolamine [RHEA:27606]
  1-(1Z-octadecenyl)-2-(9Z-octadecenoyl)-sn-glycero-3-phosphoethanolamine + L-serine = 1-(1Z-octadecenyl)-2-(9Z-octadecenoyl)-sn-glycero-3-phospho-L-serine + ethanolamine [RHEA:41600]
  1-hexadecanoyl-2-(9Z-octadecenoyl)-sn-glycero-3-phosphoethanolamine + L-serine = 1-hexadecanoyl-2-(9Z-octadecenoyl)-sn-glycero-3-phospho-L-serine + ethanolamine [RHEA:41484]
  1-octadecanoyl-2-(5Z,8Z,11Z,14Z)-eicosatetraenoyl-sn-glycero-3-phosphoethanolamine + L-serine = 1-octadecanoyl-2-(5Z,8Z,11Z,14Z)-eicosatetraenoyl-sn-glycero-3-phosphoserine + ethanolamine [RHEA:41500]
  1-octadecanoyl-2-(9Z-octadecenoyl)-sn-glycero-3-phosphoethanolamine + L-serine = 1-octadecanoyl-2-(9Z-octadecenoyl)-sn-glycero-3-phospho-L-serine + ethanolamine [RHEA:40795]
  1-(1Z-octadecenyl)-2-(4Z,7Z,10Z,13Z,16Z,19Z-docosahexaenoyl)-sn-glycero-3-phosphoethanolamine + L-serine = 1-(1Z-octadecenyl)-2-(4Z,7Z,10Z,13Z,16Z,19Z-docosahexaenoyl)-sn-glycero-3-phospho-L-serine + ethanolamine [RHEA:41496]
  1-hexadecanoyl-2-(4Z,7Z,10Z,13Z,16Z,19Z-docosahexaenoyl)-sn-glycero-3-phosphoethanolamine + L-serine = 1-hexadecanoyl-2-(4Z,7Z,10Z,13Z,16Z,19Z-docosahexaenoyl)-sn-glycero-3-phosphoserine + ethanolamine [RHEA:41488]
  1-octadecanoyl-2-(4Z,7Z,10Z,13Z,16Z,19Z-docosahexaenoyl)-sn-glycero-3-phosphoethanolamine + L-serine = 1-octadecanoyl-2-(4Z,7Z,10Z,13Z,16Z,19Z-docosahexaenoyl)-sn-glycero-3-phosphoserine + ethanolamine [RHEA:41492]
  1-(1Z-octadecenyl)-2-(5Z,8Z,11Z,14Z- eicosatetraenoyl)-sn-glycero-3-phosphoethanolamine + L-serine = 1-(1Z-octadecenyl)-2-(5Z,8Z,11Z,14Z-eicosatetraenoyl)-sn-glycero-3-phospho-L-serine + ethanolamine [RHEA:41604]
Member: L-serine-phosphatidylethanolamine phosphatidyltransferase (EC 2.7.8.29). Genes: Ptdss1_1 (PICGYM_R09500, A0A851BGB2)
  a 1,2-diacyl-sn-glycero-3-phosphoethanolamine + L-serine = a 1,2-diacyl-sn-glycero-3-phospho-L-serine + ethanolamine [RHEA:27606]
  a 1,2-diacyl-sn-glycero-3-phosphocholine + L-serine = a 1,2-diacyl-sn-glycero-3-phospho-L-serine + choline [RHEA:45088]
